Arginine biosynthesis - Scardovia inopinata
KEGG pathway sij00220
Organism: Scardovia inopinata (Prokaryotes > Bacteria > Actinomycetota > Scardovia)
The steps and any description are KEGG's general ones. This genome's genes are matched to them by orthology.
Class: Metabolism > Amino acid metabolism

## Arginine biosynthesis, ornithine => arginine (module M00844, complete in this genome)
Step 1: Carbamoyl phosphate + L-Ornithine => L-Citrulline. Carbamoyl phosphate + L-Ornithine <=> Orthophosphate + L-Citrulline (R01398, EC 2.1.3.3). Catalysed by ornithine carbamoyltransferase: SCIP_1085.
Step 2: L-Citrulline + L-Aspartate => N-(L-Arginino)succinate. ATP + L-Citrulline + L-Aspartate <=> AMP + Diphosphate + N-(L-Arginino)succinate (R01954, EC 6.3.4.5). Catalysed by argininosuccinate synthase: SCIP_0962.
Step 3: N-(L-Arginino)succinate => L-Arginine + Fumarate. N-(L-Arginino)succinate <=> Fumarate + L-Arginine (R01086, EC 4.3.2.1). Catalysed by argininosuccinate lyase: SCIP_0961.

## Ornithine-ammonia cycle (module M00978, partly present)
Step 1: Ammonia => L-Glutamine. ATP + L-Glutamate + Ammonia <=> ADP + Orthophosphate + L-Glutamine (R00253, EC 6.3.1.2). Catalysed by glutamine synthetase: SCIP_0491, SCIP_0975.
Step 2: L-Glutamine => Carbamoyl phosphate. 2 ATP + L-Glutamine + HCO3- + H2O <=> 2 ADP + Orthophosphate + L-Glutamate + Carbamoyl phosphate (R00575, EC 6.3.5.5). Catalysed by carbamoyl-phosphate synthase large subunit: SCIP_0737; carbamoyl-phosphate synthase small subunit: SCIP_0738.
Step 3: Carbamoyl phosphate => L-Citrulline. Reaction R01398 (SCIP_1085), as in step 1 of module M00844.
Step 4: L-Citrulline => N-(L-Arginino)succinate. Reaction R01954 (SCIP_0962), as in step 2 of module M00844.
Step 5: N-(L-Arginino)succinate => L-Arginine. Reaction R01086 (SCIP_0961), as in step 3 of module M00844.
Step 6: L-Arginine => CO2 + Ammonia. Reaction R13308. No gene is listed for this step.

## Further reactions
L-Glutamate <=> Ammonia. L-Glutamate + NADP+ + H2O <=> 2-Oxoglutarate + Ammonia + NADPH + H+ (R00248, EC 1.4.1.4). Catalysed by glutamate dehydrogenase (NADP+): SCIP_0387.
L-Arginine <=> L-Citrulline. L-Arginine + H2O <=> L-Citrulline + Ammonia (R00552, EC 3.5.3.6). Catalysed by arginine deiminase: SCIP_1086.
L-Glutamine => Ammonia. L-Glutamine + H2O <=> L-Glutamate + Ammonia (R00256, EC 6.3.5.5). Catalysed by carbamoyl-phosphate synthase large subunit: SCIP_0737; carbamoyl-phosphate synthase small subunit: SCIP_0738.
2-Oxoglutarate => L-Glutamate. L-Alanine + 2-Oxoglutarate <=> Pyruvate + L-Glutamate (R00258, EC 2.6.1.2). Catalysed by alanine-synthesizing transaminase: SCIP_1261.
2-Oxoglutarate => L-Glutamate. L-Aspartate + 2-Oxoglutarate <=> Oxaloacetate + L-Glutamate (R00355, EC 2.6.1.1). Catalysed by aspartate aminotransferase: SCIP_1120.

## Modules complete in this genome
Arginine biosynthesis, ornithine => arginine (M00844)
